Ubiquinone biosynthesis in Eremothecium gossypii ATCC 10895

Class: Cofactor biosynthesis. Proteins placed by automatic annotation (unreviewed entries).

Member: 2-methoxy-6-polyprenyl-1,4-benzoquinol methylase (EC 2.1.1.201). Genes: COQ5 (AGOS_ABL132W, Q75E05)
  a 2-methoxy-6-(all-trans-polyprenyl)benzene-1,4-diol + S-adenosyl-L-methionine = a 5-methoxy-2-methyl-3-(all-trans-polyprenyl)benzene-1,4-diol + S-adenosyl-L-homocysteine + H(+) [RHEA:28286]
Member: 3-demethylubiquinol 3-O-methyltransferase (EC 2.1.1.64); polyprenyldihydroxybenzoate methyltransferase (EC 2.1.1.114). Genes: COQ3 (AGOS_ADR115W, Q75A09)
  a 3-demethylubiquinol + S-adenosyl-L-methionine = a ubiquinol + S-adenosyl-L-homocysteine + H(+) [RHEA:44380]
  a 3-demethylubiquinone + S-adenosyl-L-methionine = a ubiquinone + S-adenosyl-L-homocysteine [RHEA:81215]
  a 3,4-dihydroxy-5-(all-trans-polyprenyl)benzoate + S-adenosyl-L-methionine = a 4-hydroxy-3-methoxy-5-(all-trans-polyprenyl)benzoate + S-adenosyl-L-homocysteine + H(+) [RHEA:44452]
Member: 4-hydroxybenzoate polyprenyltransferase (EC 2.5.1.39). Genes: COQ2 (AGOS_AGL231W, Q751D7)
  an all-trans-polyprenyl diphosphate + 4-hydroxybenzoate = a 4-hydroxy-3-(all-trans-polyprenyl)benzoate + diphosphate [RHEA:44504]
Member: 3-demethoxyubiquinol 3-hydroxylase (EC 1.14.99.60). Genes: COQ7 (AGOS_ACL162C, Q75CT1)
  a 5-methoxy-2-methyl-3-(all-trans-polyprenyl)benzene-1,4-diol + AH2 + O2 = a 3-demethylubiquinol + A + H2O [RHEA:50908]
Member: 2-methoxy-6-polyprenylphenol 4-hydroxylase (EC 1.14.15.46); 4-hydroxy-3-polyprenylbenzoate 5-hydroxylase (EC 1.14.15.45). Genes: COQ6 (AGOS_AFR648W, Q752C7)
  a 2-methoxy-6-(all-trans-polyprenyl)phenol + 2 reduced [2Fe-2S]-[ferredoxin] + O2 + 2 H(+) = a 2-methoxy-6-(all-trans-polyprenyl)benzene-1,4-diol + 2 oxidized [2Fe-2S]-[ferredoxin] + H2O [RHEA:81183]
  a 4-hydroxy-3-(all-trans-polyprenyl)benzoate + 2 reduced [2Fe-2S]-[ferredoxin] + O2 + 2 H(+) = a 3,4-dihydroxy-5-(all-trans-polyprenyl)benzoate + 2 oxidized [2Fe-2S]-[ferredoxin] + H2O [RHEA:81195]
